MapMan bin: Protein modification > glycosylation > O-linked glycosylation > hydroxyproline O-linked glycosylation > arabinosyltransferase (XEG113)
Species: Malus domestica
Database: MapMan bin assignment (PLAZA 5.0)
Identifier: 18.1.2.1.3
Parent bin: Protein modification > glycosylation > O-linked glycosylation > hydroxyproline O-linked glycosylation

Genes assigned to this bin (1):
- MD06G1008500
